Pathway: Pathogenic Escherichia coli infection - Enterobacteriaceae bacterium S05
KEGG pathway ebu05130
Organism: Enterobacteriaceae bacterium S05 (Prokaryotes > Bacteria > Enterobacteria > unclassified Enterobacteriaceae)
Genes are placed on KEGG's reference pathway by orthology. The organism may not use every step.
Class: Human Diseases > Infectious disease: bacterial

Enteropathogenic E. coli (EPEC) and enterohemorrhagic E. coli (EHEC) are closely related pathogenic strains of Escherichia coli. The hallmark of EPEC/EHEC infections is induction of attaching and effacing (A/E) lesions that damage intestinal epithelial cells. The capacity to form A/E lesions is encoded mainly by the locus of enterocyte effacement (LEE) pathogenicity island. Tir, Map, EspF, EspG are known LEE-encoded effector proteins secreted via the type III secretion system, which is also LEE-encoded, into the host cell. EPEC and EHEC Tir's link the extracellular bacterium to the cell cytoskeleton. Map and EspF are involved in mitochondrion membrane permeabilization. EspG interacts with tubulins and stimulates microtubule destabilization. LEE-encoded adhesin or intimin (Eae) is exported via the general secretory pathway to the periplasm, where it is inserted into the outer membrane. In addition to Tir, two potential host cell-carried intimin receptors, beta1 integrin (ITGB1) and nucleolin (NCL), have so far been identified. The distinguishing feature of EHEC is the elaboration of Shiga-like toxin (Stx). Stx cleaves ribosomal RNA, thereby disrupting protein synthesis and killing the intoxicated epithelial or endothelial cells.

Genes
- gap (CUC76_03505): type I glyceraldehyde-3-phosphate dehydrogenase [K00134; EC 1.2.1.12]
- CUC76_04715: aldehyde dehydrogenase [K00134; EC 1.2.1.12]
